glucosinolate biosynthesis from trihomomethionine

Organism: Zea mays B97
Source: MaizeGDB_E2P2_B97 E2P2 pathway table (computationally predicted pathway/genome database)

Identifier: PWYQT-4472
Pathway class: Glucosinolate Biosynthesis
Linked pathways: 7-(methylsulfanyl)-2-oxoheptanoate -> aliphatic glucosinolate biosynthesis, side chain elongation cycle
Evidence in the reference record: experimental
References: PMID 19483696, 20303821, 18799661

Summary (from the reference record of this pathway):
Glucosinolates are nitrogen and sulfur containing secondary metabolites found mainly in the order Capparales, which includes crop plants such as oilseed rape, and the model plant Arabidopsis of the Brassicaceae family. Glucosinolates play an important role in plant defense. They also give the typical sharp taste and odor to many members of the Brassicaceae family such as mustard. Glucosinolates are derived from amino acids including methionine, phenylalanine and tyrosine, or tryptophan and are grouped into aliphatic, aromatic, and indolic glucosinolates, respectively. Most of our knowledge on glucosinolate metabolism came from studies in Arabidopsis. Arabidopsis accumulates over 30 different glucosinolates, of which the majority are aliphatic glucosinolates derived from chain elongated methionine (range from homomethionine to hexahomomethionine) (compare aliphatic glucosinolate biosynthesis, side chain elongation cycle). The profile of these glucosinolates varies a lot among Arabidopsis ecotypes, a result of allelic variation of the genes involved in glucosinolate biosynthesis. The conversion of aldoxime to thiohydroximate in glucosinolate biosynthesis involves the incorporation of reduced sulfur. Cysteine was previously suggested to be the sulfur-donor. Recent evidence indicates, however, glutathione is more likely to be the sulfur-donating molecule [PMID 19483696].

Reactions in order:
1. L-trihomomethionine + 2 dioxygen + 2 reduced [NADPH-hemoprotein reductase] => 3 H2O + CO2 + 2 oxidized [NADPH-hemoprotein reductase] + (E)-6-(methylthio)hexanaldoxime (EC 1.14.14; RXNQT-4310)
   no enzyme is linked to this step in the database
2. (E)-6-(methylthio)hexanaldoxime + dioxygen + a reduced [NADPH-hemoprotein reductase] => 1-aci-nitro-6-(methylsulfanyl)hexane + H2O + an oxidized [NADPH-hemoprotein reductase] (RXN-11416)
   no enzyme is linked to this step in the database
3. 1-aci-nitro-6-(methylsulfanyl)hexane + glutathione => (E)-1-(glutathion-S-yl)-N-hydroxy-ω-(methylsulfanyl)hexan-1-imine + H2O (RXN-11424; spontaneous)
4. (E)-1-(glutathion-S-yl)-N-hydroxy-ω-(methylsulfanyl)hexan-1-imine + H2O => (E)-1-(L-cysteinylglycin-S-yl)-N-hydroxy-ω-(methylsulfanyl)hexan-1-imine + L-glutamate (EC 3.4.19.16; RXN-11432)
   enzyme: glucosinolate gamma-glutamyl hydrolase, encoded by Zm00018ab055670, Zm00018ab102120, Zm00018ab194480, Zm00018ab214630, Zm00018ab225850
5. (E)-1-(L-cysteinylglycin-S-yl)-N-hydroxy-ω-(methylsulfanyl)hexan-1-imine + H2O => 6-(methylthio)hexyl-thiohydroximate + L-seryl-glycine (EC 4.4.1; RXN-11440)
   no enzyme is linked to this step in the database
6. UDP-α-D-glucose + 6-(methylthio)hexyl-thiohydroximate => H+ + 5-(methylthio)pentyldesulfoglucosinolate + UDP (EC 2.4.1.195; RXNQT-4325)
   no enzyme is linked to this step in the database
7. 5-(methylthio)pentyldesulfoglucosinolate + 3'-phosphoadenylyl-sulfate => adenosine 3',5'-bisphosphate + H+ + 5-(methylthio)pentyl-glucosinolate (EC 2.8.2; RXNQT-4330)
   enzyme: enzyme, encoded by Zm00018ab055470
8. 5-(methylthio)pentyl-glucosinolate + dioxygen + NADPH + H+ => 5-(methylsulfinyl)pentyl-glucosinolate + H2O + NADP+ (EC 1.14.13.237; RXNQT-4335)
   enzyme: aliphatic glucosinolate S-oxygenase, encoded by Zm00018ab024170, Zm00018ab024620, Zm00018ab312770
9. 5-(methylsulfinyl)pentyl-glucosinolate + dioxygen => 4-pentenylglucosinolate + methanesulfonate + H+ (EC 1.14.11; RXNQT-4344)
   no enzyme is linked to this step in the database

Genes (9): Zm00018ab055670, Zm00018ab102120, Zm00018ab194480, Zm00018ab214630, Zm00018ab225850, Zm00018ab055470, Zm00018ab024170, Zm00018ab024620, Zm00018ab312770
